Threonine biosynthesis in Fructobacillus americanaquae KI3 B9

Genome GCF_024029775.1 (Bacilli); 2 of 3 orthologous groups present.

- ThrB, Homoserine kinase (COG0083; EC 2.7.1.39): M3M36_RS00180 (WP_252773873.1, 293 aa)
  L-homoserine + ATP = O-phospho-L-homoserine + ADP + H(+)
- ThrC, Threonine synthase (COG0498; EC 4.2.3.1): M3M36_RS00190 (WP_252773875.1, 487 aa)
  O-phospho-L-homoserine + H2O = L-threonine + phosphate
Not found in this genome: SrkA (COG2334)
